Target: Eml4
Organism: Rattus norvegicus (translated from human by orthology)
Evidence: text mining, prediction, high-throughput screens or automatic expansion of pathway diagrams; not curated as such by hand
Identifier: A0A0G2K2Z0

Text-mined or predicted regulation:
Egf acts on Eml4 [BEL-Large-Corpus; PMID 17081983]
E2f4 regulates transcription of Eml4 [HTRIdb, PAZAR, DoRothEA confidence D; PMID 17531812]
Transcription factors without a cited paper, each regulates transcription of Eml4: A0A8I5ZMQ8, Egr1, Esr1, Ets1, Foxa1, Gata2, Hnf4a, Mitf, Tal1, Tfap2c [PAZAR, DoRothEA confidence D]; A0A8I5ZMT2, A0A8I6ADX8, A6IUK8, A6JX14, Cebpb, Creb1, Fosl2, Foxp1, Hhex, Hnf4g, Mbd4, Meis1, Nfic, Rxra, Sox10, Sox13 [ReMap, DoRothEA confidence D]; A6JL60, A6KID6, Ep300, Fosl1, Jun, Jund, Max, Zbtb7a [ENCODE-distal]; Fos [ENCODE-distal, PAZAR, DoRothEA confidence D]; Gata3 [PAZAR, ReMap, DoRothEA confidence B]